# Dioxin degradation - Caenibius sp. WL
KEGG pathway caen00621
Organism: Caenibius sp. WL (Prokaryotes > Bacteria > Alphaproteobacteria > Caenibius)
Projected from a reference pathway through KEGG orthologs, so not all of it need apply to this organism.
Only part of this genome's gene assignments is listed here.
Class: Metabolism > Xenobiotics biodegradation and metabolism

[Reactions]
2-Hydroxy-2,4-pentadienoate => 4-Hydroxy-2-oxopentanoate. 2-Hydroxy-2,4-pentadienoate + H2O <=> 4-Hydroxy-2-oxopentanoate (R02601, EC 4.2.1.80). Catalysed by 2-oxopent-4-enoate/cis-2-oxohex-4-enoate hydratase: K5X80_14735.
4-Hydroxy-2-oxopentanoate => Pyruvate + Acetaldehyde. Acetaldehyde + Pyruvate <=> 4-Hydroxy-2-oxopentanoate (R00750, EC 4.1.3.39). Catalysed by 4-hydroxy 2-oxovalerate aldolase: dmpG (K5X80_05370).
Acetaldehyde => Acetyl-CoA. Acetaldehyde + CoA + NAD+ <=> Acetyl-CoA + NADH + H+ (R00228, EC 1.2.1.10). Catalysed by acetaldehyde dehydrogenase: K5X80_05365.
